Protein biosynthesis > aminoacyl-tRNA synthetase activities > leucine-tRNA ligase
Oryza alta, MapMan bin assignment (PLAZA 5.0)

Identifier: 17.2.12
Parent bin: Protein biosynthesis > aminoacyl-tRNA synthetase activities

Genes assigned to this bin (8):
- GWHGAZTO033484
- GWHGAZTO038049
- GWHGAZTO041483
- GWHGAZTO051113
- GWHGAZTO052170
- GWHGAZTO053039
- GWHGAZTO097567
- GWHGAZTO098592
